Chromatin organisation > DNA methylation > RNA-directed DNA methylation (RdDM) pathway > RNA polymerase-IV-positioning factor (SHH)
Trifolium pratense, MapMan bin assignment (PLAZA 5.0)

Identifier: 12.5.1.7
Parent bin: Chromatin organisation > DNA methylation > RNA-directed DNA methylation (RdDM) pathway

Genes assigned to this bin (4):
- TPR.G565
- TPR.G28171
- TPR.G32251
- TPR.G2460
